glycine biosynthesis III

Organism: Zea mays CML322
Source: MaizeGDB_E2P2_CML322 E2P2 pathway table (computationally predicted pathway/genome database)

Steps:
1. glyoxylate + L-alanine <=> glycine + pyruvate (EC 2.6.1.44; ALANINE--GLYOXYLATE-AMINOTRANSFERASE-RXN)
   enzyme: alanine--glyoxylate transaminase, encoded by Zm00025ab006250, Zm00025ab017290, Zm00025ab036160, Zm00025ab107410, Zm00025ab121510, Zm00025ab163300, Zm00025ab301610, Zm00025ab301650, Zm00025ab309560

Genes (9): Zm00025ab006250, Zm00025ab017290, Zm00025ab036160, Zm00025ab107410, Zm00025ab121510, Zm00025ab163300, Zm00025ab301610, Zm00025ab301650, Zm00025ab309560

Identifier: GLYSYN-ALA-PWY
Pathway class: Glycine Biosynthesis
Evidence in the reference record: computational

Summary (from the reference record of this pathway):
General Background

Saccharomyces cerevisiae can biosynthesize glycine via three different pathways.

When the cells are grown with glucose as the carbon source, two alternative pathways operate. In one pathway L-threonine aldolase, encoded by GLY1, produces glycine from L-threonine (which is produced from the glycolytic intermediate oxaloacetate) (see glycine biosynthesis IV). In the other pathway glycine is formed from L-serine (a product of 3-phospho-D-glycerate, another glycolytic intermediate) via two serine hydroxymethyltransferases - a cytosolic enzyme (SHMT2) and a mitochondrial enzyme (SHMT1) (see glycine biosynthesis I). The two isoforms are reported to work in opposite directions, depending on the culture conditions [PMID 9398220].

When the cells are grown with a non-fermentable carbon source, such as ethanol and acetate, glycine is produced from glyoxylate, a product of the glyoxylate cycle, by the enzyme alanine--glyoxylate aminotransferase 1 (see glycine biosynthesis III).

About This Pathway

alanine--glyoxylate aminotransferase 1 is one of three different enzymes used for glycine synthesis in Saccharomyces cerevisiae. This enzyme is active only during growth on non-fermentable carbon sources, and enables Saccharomyces cerevisiae to grow on ethanol as sole carbon source, by alleviating the need for glycolytic intermediates as the precursors for glycine [PMID 14745783].

Alanine--glyoxylate transaminase is widely distributed, and has been documented in archaea, bacteria and eukaryota.
